# Solute transport > channels > MIP family > Nodulin-26-like intrinsic protein (NIP)

Organism: Zoysia japonica ssp. nagirizaki
Source: MapMan bin assignment (PLAZA 5.0)

Genes assigned to this bin (15):
Zjn_sc00143.1.g00580.1.am.mk, Zjn_sc00026.1.g01600.1.sm.mkhc, Zjn_sc00063.1.g02290.1.sm.mk, Zjn_sc00007.1.g04920.1.sm.mkhc, Zjn_sc00047.1.g02160.1.am.mk, Zjn_sc00063.1.g02210.1.am.mk, Zjn_sc00049.1.g04440.1.am.mk, Zjn_sc00063.1.g02300.1.sm.mk, Zjn_sc00022.1.g01410.1.sm.mkhc, Zjn_sc00016.1.g02420.1.am.mk, Zjn_sc00016.1.g02410.1.am.mk, Zjn_sc00045.1.g00050.1.am.mk, Zjn_sc00047.1.g03530.1.am.mk, Zjn_sc00018.1.g00040.1.sm.mk, Zjn_sc00072.1.g00210.1.am.mk

Identifier: 24.3.1.1
Parent bin: Solute transport > channels > MIP family
